CDP-diacylglycerol biosynthesis in Prevotella pectinovora

Class: Phospholipid metabolism. Proteins placed by automatic annotation (unreviewed entries).

Sub-pathway: CDP-diacylglycerol from sn-glycerol 3-phosphate
Step 3 of 3: phosphatidate cytidylyltransferase (EC 2.7.7.41). Genes: ST44_07170 (A0A0D0HCY8)
  a 1,2-diacyl-sn-glycero-3-phosphate + CTP + H(+) = a CDP-1,2-diacyl-sn-glycerol + diphosphate [RHEA:16229]
